Pathway: Glycerophospholipid metabolism - Dyadobacter chenhuakuii
KEGG pathway dyc00564
Organism: Dyadobacter chenhuakuii (Prokaryotes > Bacteria > Bacteroidota > Dyadobacter)
The steps and any description are KEGG's general ones. This genome's genes are matched to them by orthology.
Class: Metabolism > Lipid metabolism

Phosphatidylethanolamine (PE) biosynthesis, PA => PS => PE (module M00093, complete in this genome)
(1) Phosphatidate => CDP-diacylglycerol. CTP + Phosphatidate <=> Diphosphate + CDP-diacylglycerol (R01799, EC 2.7.7.41). Catalysed by phosphatidate cytidylyltransferase: NFI80_22515.
(2) CDP-diacylglycerol => Phosphatidylserine. CDP-diacylglycerol + L-Serine <=> CMP + Phosphatidylserine (R01800, EC 2.7.8.8). Catalysed by CDP-diacylglycerol---serine O-phosphatidyltransferase: pssA (NFI80_11945).
(3) Phosphatidylserine => Phosphatidylethanolamine. Phosphatidylserine <=> Phosphatidylethanolamine + CO2 (R02055, EC 4.1.1.65). Catalysed by phosphatidylserine decarboxylase: NFI80_19430.

Further reactions
Phosphatidylcholine => Choline phosphate + 1,2-Diacyl-sn-glycerol. Phosphatidylcholine + H2O <=> 1,2-Diacyl-sn-glycerol + Choline phosphate (R01312, EC 3.1.4.3). Catalysed by phospholipase C: NFI80_04795, NFI80_08065.
sn-Glycero-3-phosphocholine => sn-Glycerol 3-phosphate + Choline. sn-Glycero-3-phosphocholine + H2O <=> Choline + sn-Glycerol 3-phosphate (R01030, EC 3.1.4.46). Catalysed by glycerophosphoryl diester phosphodiesterase: NFI80_24140.
sn-Glycerol 3-phosphate <=> Glycerone phosphate. sn-Glycerol 3-phosphate + NAD+ <=> Glycerone phosphate + NADH + H+ (R00842, EC 1.1.1.94). Catalysed by glycerol-3-phosphate dehydrogenase (NAD(P)+): NFI80_23130.
1-Acyl-sn-glycerol 3-phosphate => Phosphatidate. Phosphatidate + CoA <=> 1-Acyl-sn-glycerol 3-phosphate + Acyl-CoA (R02241, EC 2.3.1.51). Catalysed by 1-acyl-sn-glycerol-3-phosphate acyltransferase: NFI80_10670.
sn-Glycerol 3-phosphate <=> Glycerone phosphate. sn-Glycerol 3-phosphate + NADP+ <=> Glycerone phosphate + NADPH + H+ (R00844, EC 1.1.1.94). Catalysed by glycerol-3-phosphate dehydrogenase (NAD(P)+): NFI80_23130.
sn-Glycerol 3-phosphate <=> Glycerone phosphate. sn-Glycerol 3-phosphate + FAD <=> Glycerone phosphate + FADH2 (R00848, EC 1.1.5.3). Catalysed by glycerol-3-phosphate dehydrogenase: NFI80_09370.
sn-Glycerol 3-phosphate => 1-Acyl-sn-glycerol 3-phosphate. Acyl phosphate + sn-Glycerol 3-phosphate <=> 1-Acyl-sn-glycerol 3-phosphate + Orthophosphate (R12241, EC 2.3.1.275). Catalysed by acyl phosphate:glycerol-3-phosphate acyltransferase: plsY (NFI80_18830).
Phosphatidylethanolamine => Ethanolamine phosphate + 1,2-Diacyl-sn-glycerol. Phosphatidylethanolamine + H2O <=> 1,2-Diacyl-sn-glycerol + Ethanolamine phosphate (R02052, EC 3.1.4.3). Catalysed by phospholipase C: NFI80_04795, NFI80_08065.
sn-Glycero-3-phosphoethanolamine => Ethanolamine + sn-Glycerol 3-phosphate. sn-Glycero-3-phosphoethanolamine + H2O <=> Ethanolamine + sn-Glycerol 3-phosphate (R01470, EC 3.1.4.46). Catalysed by glycerophosphoryl diester phosphodiesterase: NFI80_24140.
Phosphatidylglycerol => 1,2-Diacyl-sn-glycerol + 1,2-Diacyl-sn-glycerol. Phosphatidylglycerol + H2O <=> 1,2-Diacyl-sn-glycerol + sn-Glycerol 3-phosphate (R02027, EC 3.1.4.3). Catalysed by phospholipase C: NFI80_04795, NFI80_08065.

Compounds on the reference map, across all species
Acyl-CoA; L-Serine; Acetaldehyde; sn-Glycerol 3-phosphate; Glycerone phosphate; Choline; Phosphatidylcholine; Ethanolamine; CDP-diacylglycerol; CDP-choline; Phosphatidylglycerol; Ethanolamine phosphate; Phosphatidylethanolamine; Phosphatidate; CDP-glycerol; CDP-ethanolamine; Choline phosphate; sn-Glycerol 1-phosphate; 1,2-Diacyl-sn-glycerol; sn-Glycero-3-phosphocholine; 1-Acyl-sn-glycerol 3-phosphate; 1-Phosphatidyl-D-myo-inositol; N-Methylethanolamine phosphate; sn-Glycero-3-phosphoethanolamine; Phosphatidyl-N-methylethanolamine; Acetylcholine; Phosphatidylserine; Acylglycerone phosphate; 1-Acylglycerophosphoinositol; L-Serine-phosphoethanolamine; Phosphatidylglycerophosphate; 2-Acyl-sn-glycerol 3-phosphate; 1-Acyl-sn-glycero-3-phosphocholine; 2-Acyl-sn-glycero-3-phosphocholine; Phosphatidyl-N-dimethylethanolamine; 1-Acyl-sn-glycero-3-phosphoethanolamine; 3-(O-Geranylgeranyl)-sn-glycerol 1-phosphate; 2,3-Bis-(O-geranylgeranyl)-sn-glycerol 1-phosphate; 2-Acyl-sn-glycero-3-phosphoethanolamine; 2-Acyl-sn-glycero-3-phosphoserine; Aminoacyl-phosphatidylglycerol; Cardiolipin; Triethanolamine; Diethanolamine; Phosphodimethylethanolamine; CDP-2,3-bis-(O-geranylgeranyl)-sn-glycerol; 1-Acyl-sn-glycero-3-phosphoserine; 1-Acyl-sn-glycero-3-phosphoglycerol; Monolysocardiolipin; Diacylglycerylhomoserine; Diacylglyceryl-N,N,N-trimethylhomoserine; 2,3-Bis-(O-geranylgeranyl)-sn-glycero-1-phospho-L-serine; 2,3-Bis-(O-phytanyl)-sn-glycerol 1-phosphate; Heptaprenylglyceryl phosphate; Heptaprenylglycerol; Diacetylheptaprenylglycerol

Modules complete in this genome
Phosphatidylethanolamine (PE) biosynthesis, PA => PS => PE (M00093)

Related pathways
Glycolysis / Gluconeogenesis; Glycine, serine and threonine metabolism; Glycerolipid metabolism; Inositol phosphate metabolism; Pyruvate metabolism
